DTTP biosynthesis in Sphingomonas lenta

Class: Pyrimidine metabolism. Proteins placed by automatic annotation (unreviewed entries).

Member: thymidylate synthase (EC 2.1.1.45). Genes: thyA (CKY28_13965, A0A2A2SCX4)
  dUMP + (6R)-5,10-methylene-5,6,7,8-tetrahydrofolate = 7,8-dihydrofolate + dTMP [RHEA:12104]
